# VCAM1
Organism: Callithrix jacchus

Ligands in cell-cell communication lists:
1. SPARC: listed by ConnectomeDB2025; inferred from the human pair; PMID 17178915